colanic acid building blocks biosynthesis in Penicillium steckii
Subsystem of Psteckii (Penicillium-GEMs), a genome-scale metabolic model of Penicillium steckii. It holds 5 reactions and 6 genes.
The model file names no subsystems; reactions are grouped by the subsystem or pathway that their identifiers have in BiGG, VMH, KEGG or MetaCyc, so a group may be only a fragment of its pathway.

1. no name ENZRXN-20005
   alpha-D-glucopyranose 1-phosphate <=> D-glucopyranose 6-phosphate  (CCO-CYTOSOL)
   Genes: PENSP13T00000002668

2. no name ENZRXN-12136
   alpha-D-glucopyranose 1-phosphate + H+ + UTP <=> diphosphate + UDP-alpha-D-glucose  (CCO-CYTOSOL)
   Genes: PENSP13T00000007873

3. no name ENZRXN-6302
   UDP-alpha-D-glucose <=> UDP-alpha-D-galactose  (CCO-CYTOSOL)
   Genes: PENSP13T00000003591

4. no name ENZRXN-9441
   D-mannopyranose 6-phosphate <=> beta-D-fructofuranose 6-phosphate  (CCO-CYTOSOL)
   Genes: PENSP13T00000000911 or PENSP13T00000003563

5. no name ENZRXN-14244
   GTP + H+ + alpha-D-mannose 1-phosphate => diphosphate + GDP-alpha-D-mannose  (CCO-CYTOSOL)
   Genes: PENSP13T00000003539

Genes: PENSP13T00000002668, PENSP13T00000003591, PENSP13T00000007873, PENSP13T00000000911, PENSP13T00000003563, PENSP13T00000003539